One subsystem of EMBL GEMs Paenibacillus terrigena DSM 21567, a genome-scale metabolic model of Paenibacillus terrigena DSM 21567: 16 reactions and 18 genes.
The model file names no subsystems; reactions are grouped by the subsystem or pathway that their identifiers have in BiGG, VMH, KEGG or MetaCyc, so a group may be only a fragment of its pathway.

reaction | equation | compartment | EC | gene rule | PMID
L-alanyl-gamma-L-glutamate peptidase | L-alanine-L-glutamate + H2O → L-Alanine + L-Glutamate | cytosol | 3.4.13.18 | WP_018755232.1 | -
Murein D,D-endopeptidase (murein4px4p) (periplasm) | H2O + Two disacharide linked murein units, tetrapeptide corsslinked tetrapeptide (A2pm->D-ala) (middle of chain) → Two linked disacharide tetrapeptide murein units (uncrosslinked, middle of chain) | periplasm | - | - | -
Murein lytic transglycosylase (murein4p4p) (periplasm) | Two linked disacharide tetrapeptide murein units (uncrosslinked, middle of chain) → 2 N-Acetyl-D-glucosamine(anhydrous)N-Acetylmuramyl-tetrapeptide | periplasm | - | WP_018756036.1 or WP_018756715.1 | -
N-Acetyl-D-glucosamine(anhydrous)N-Acetylmuramyl-tetrapeptide amidase (periplasm) | N-Acetyl-D-glucosamine(anhydrous)N-Acetylmuramyl-tetrapeptide + H2O → L-alanine-D-glutamate-meso-2,6-diaminoheptanedioate-D-alanine + N-Acetyl-D-glucosamine(anhydrous)N-Acetylmuramic acid | periplasm | - | WP_018755392.1 or WP_018755393.1 or WP_018758959.1 | -
Tetrapeptide (LalaDgluMdapDala) transport via ABC system (periplasm) | ATP [cytosol] + H2O [cytosol] + L-alanine-D-glutamate-meso-2,6-diaminoheptanedioate-D-alanine [periplasm] → L-alanine-D-glutamate-meso-2,6-diaminoheptanedioate-D-alanine [cytosol] + ADP [cytosol] + H+ [cytosol] + Phosphate [cytosol] | several | - | WP_018756692.1 and WP_018758940.1 and WP_018758941.1 and WP_026263964.1 and WP_083927065.1 | -
Tetrapeptide L,D-carboxypeptidase | L-alanine-D-glutamate-meso-2,6-diaminoheptanedioate-D-alanine + H2O → L-alanine-D-glutamate-meso-2,6-diaminoheptanedioate + D-Alanine | cytosol | - | WP_018757748.1 | -
UDP-N-acetylmuramate:L-alanyl-gamma-D-glutamyl-meso-diaminopimelate ligase | L-alanine-D-glutamate-meso-2,6-diaminoheptanedioate + ATP + UDP-N-acetylmuramate → ADP + H+ + Phosphate + UDP-N-acetylmuramoyl-L-alanyl-D-gamma-glutamyl-meso-2,6-diaminopimelate | cytosol | - | - | -
GlcNAc-anhMurNAc tetrapeptide transport in via proton symport (periplasm) | N-Acetyl-D-glucosamine(anhydrous)N-Acetylmuramyl-tetrapeptide [periplasm] + H+ [periplasm] → N-Acetyl-D-glucosamine(anhydrous)N-Acetylmuramyl-tetrapeptide [cytosol] + H+ [cytosol] | several | - | - | -
N-Acetyl-D-glucosamine(anhydrous)N-Acetylmuramyl-tetrapeptide beta -1,4-N-acetylglucosaminidase | N-Acetyl-D-glucosamine(anhydrous)N-Acetylmuramyl-tetrapeptide + H2O → N-Acetyl-D-glucosamine + 1,6-anhydrous-N-Acetylmuramyl-tetrapeptide | cytosol | - | - | -
N-acetylglucosamine kinase | N-Acetyl-D-glucosamine + ATP → N-Acetyl-D-glucosamine 6-phosphate + ADP + H+ | cytosol | 2.7.1.59 | - | -
Anhydrous-N-Acetylmuramyl-tetrapeptide L,D-carboxypeptidase | 1,6-anhydrous-N-Acetylmuramyl-tetrapeptide + H2O → D-Alanine + 1,6-anhydrous-N-Acetylmuramyl-tripeptide | cytosol | - | WP_018757748.1 | -
Anhydrous-N-Acetylmuramyl-tripeptide amidase | 1,6-anhydrous-N-Acetylmuramyl-tripeptide + H2O → L-alanine-D-glutamate-meso-2,6-diaminoheptanedioate + 1,6-anhydrous-N-Acetylmuramate | cytosol | - | WP_018758959.1 | -
1,6-anhydrous-N-Acetylmuramate kinase | 1,6-anhydrous-N-Acetylmuramate + ATP + H2O → N-acetylmuramate 6-phosphate + ADP + H+ | cytosol | - | WP_018756917.1 | -
Murein L,D-endopeptidase (murein5px3p) (periplasm) | H2O + Two disacharide linked murein units, pentapeptide corsslinked tripeptide (A2pm->A2pm) (middle of chain) → Two linked disacharide pentapeptide and tripeptide murein units (uncrosslinked, middle of chain) | periplasm | - | WP_018757116.1 or WP_018757588.1 or WP_018757896.1 or WP_018757909.1 or WP_018758720.1 | -
Murein lytic transglycosylase (murein4p3p) (periplasm) | Two linked disacharide tetrapeptide and tripeptide murein units (uncrosslinked, middle of chain) → N-Acetyl-D-glucosamine(anhydrous)N-Acetylmuramyl-tripeptide + N-Acetyl-D-glucosamine(anhydrous)N-Acetylmuramyl-tetrapeptide | periplasm | - | WP_018756036.1 or WP_018756715.1 | -
N-Acetyl-D-glucosamine(anhydrous)N-Acetylmuramyl-tripeptide amidase (periplasm) | N-Acetyl-D-glucosamine(anhydrous)N-Acetylmuramyl-tripeptide + H2O → L-alanine-D-glutamate-meso-2,6-diaminoheptanedioate + N-Acetyl-D-glucosamine(anhydrous)N-Acetylmuramic acid | periplasm | - | WP_018755392.1 or WP_018755393.1 or WP_018758959.1 | -

Subsystem: Murein Recycling